One subsystem of AGORA2 Alistipes shahii ERR2221376, a genome-scale metabolic model of Alistipes shahii ERR2221376, version 2.01: 10 reactions and 11 genes.

- D-ribulose 5-phosphate(2-) => 3,4-dihydroxy-2-butanone 4-phosphate + Formate + proton in the cytosol. 3,4-Dihydroxy-2-butanone-4-phosphate synthase (EC 4.1.99.12), encoded by ERR2221376.contigs.RAST.CDS.1227 and ERR2221376.contigs.RAST.CDS.1227.
- 4-(1-D-Ribitylamino)-5-aminouracil + 3,4-dihydroxy-2-butanone 4-phosphate => 6,7-Dimethyl-8-(1-D-ribityl)lumazine + 2 Water + hydrogenphosphate in the cytosol. riboflavin synthase (EC 2.5.1.9), encoded by ERR2221376.contigs.RAST.CDS.2771.
- 2 6,7-Dimethyl-8-(1-D-ribityl)lumazine => 4-(1-D-Ribitylamino)-5-aminouracil + Riboflavin in the cytosol. riboflavin synthase (EC 2.5.1.9), encoded by ERR2221376.contigs.RAST.CDS.1611.
- ATP + Riboflavin => ADP + FMN + proton in the cytosol. Riboflavin Kinase (EC 2.7.1.26), encoded by (ERR2221376.contigs.RAST.CDS.3014 or ERR2221376.contigs.RAST.CDS.3013 or ERR2221376.contigs.RAST.CDS.3532) and (ERR2221376.contigs.RAST.CDS.3532 or ERR2221376.contigs.RAST.CDS.3013 or ERR2221376.contigs.RAST.CDS.3014).
- ATP + FMN + proton => Flavin adenine dinucleotide oxidized + Diphosphate in the cytosol. FMN Adenylyltransferase (EC 2.7.7.2), encoded by (ERR2221376.contigs.RAST.CDS.3014 or ERR2221376.contigs.RAST.CDS.3013 or ERR2221376.contigs.RAST.CDS.3532) and (ERR2221376.contigs.RAST.CDS.3013 or ERR2221376.contigs.RAST.CDS.3014 or ERR2221376.contigs.RAST.CDS.3532).
- GTP + 3 Water => 2,5-Diamino-6-hydroxy-4-(5-phosphoribosylamino)-pyrimidine + Formate + 2 proton + Diphosphate in the cytosol. GTP cyclohydrolase II (EC 3.5.4.25), encoded by ERR2221376.contigs.RAST.CDS.1227.
- 2,5-Diamino-6-hydroxy-4-(5-phosphoribosylamino)-pyrimidine + Water + proton => 5-Amino-6-(5-phosphoribosylamino)uracil + Ammonium in the cytosol. diaminohydroxyphosphoribosylaminopyrimidine deaminase (EC 3.5.4.26), encoded by (ERR2221376.contigs.RAST.CDS.2957 and unknown gene) or ERR2221376.contigs.RAST.CDS.3556.
- 5-Amino-6-(5-phosphoribosylamino)uracil + proton + Nicotinamide adenine dinucleotide phosphate - reduced => 5-Amino-6-(5-phosphoribitylamino)uracil + Nicotinamide adenine dinucleotide phosphate in the cytosol. 5-amino-6-(5-phosphoribosylamino)uracil reductase (EC 1.1.1.193), encoded by ERR2221376.contigs.RAST.CDS.2957.
- ATP + GTP => AMP + Guanosine 3-diphosphate 5-triphosphate + proton in the cytosol. GTP diphosphokinase (EC 2.7.6.5), encoded by ERR2221376.contigs.RAST.CDS.3339 or ERR2221376.contigs.RAST.CDS.1126.
- Water + NMN => hydrogenphosphate + N-Ribosylnicotinamide in the cytosol. 5-Nucleotidase (dTMP) (EC 3.1.3.35, 3.1.3.5, 3.1.3.89), encoded by ERR2221376.contigs.RAST.CDS.1484.

Genes: ERR2221376.contigs.RAST.CDS.2957, ERR2221376.contigs.RAST.CDS.1227, ERR2221376.contigs.RAST.CDS.3556, ERR2221376.contigs.RAST.CDS.3014, ERR2221376.contigs.RAST.CDS.3013, ERR2221376.contigs.RAST.CDS.3532, ERR2221376.contigs.RAST.CDS.3339, ERR2221376.contigs.RAST.CDS.1126, ERR2221376.contigs.RAST.CDS.1484, ERR2221376.contigs.RAST.CDS.2771, ERR2221376.contigs.RAST.CDS.1611

Subsystem: Vitamin B2 metabolism